Glyoxylate Metabolism in Paraburkholderia caryophylli Ballard 720
Subsystem of EMBL GEMs Paraburkholderia caryophylli Ballard 720, a genome-scale metabolic model of Paraburkholderia caryophylli Ballard 720. It holds 4 reactions and 5 genes.
The model file names no subsystems; reactions are grouped by the subsystem or pathway that their identifiers have in BiGG, VMH, KEGG or MetaCyc, so a group may be only a fragment of its pathway.

1. Glyoxalate carboligase, EC 4.1.1.47
   2 Glyoxylate + H+ -> 2-Hydroxy-3-oxopropanoate + CO2  (cytosol)
   Genes: gcl

2. Glycerate kinase, EC 2.7.1.31
   ATP + (R)-Glycerate -> 3-Phospho-D-glycerate + ADP + H+  (cytosol)
   Genes: U0034_RS01060

3. Glycolate dehydrogenase (NAD), EC 1.1.1.79
   Glyoxylate + H+ + Nicotinamide adenine dinucleotide - reduced -> Glycolate + Nicotinamide adenine dinucleotide  (cytosol)
   Genes: U0034_RS21385 or U0034_RS11505 or U0034_RS00320

4. Glycolate dehydrogenase (NADP), EC 1.1.1.79
   Glyoxylate + H+ + Nicotinamide adenine dinucleotide phosphate - reduced -> Glycolate + Nicotinamide adenine dinucleotide phosphate  (cytosol)
   Genes: U0034_RS21385 or U0034_RS11505 or U0034_RS00320

Genes: gcl, U0034_RS01060, U0034_RS21385, U0034_RS11505, U0034_RS00320